# Glycosphingolipid biosynthesis - globo and isoglobo series - Mollisia scopiformis
KEGG pathway psco00603
Organism: Mollisia scopiformis (Eukaryotes > Fungi > Ascomycetes > Leotiomycetes)
The steps and any description are KEGG's general ones. This genome's genes are matched to them by orthology.
Class: Metabolism > Glycan biosynthesis and metabolism

## Reactions
Globotriaosylceramide => Lactosylceramide. H2O + Globotriaosylceramide <=> D-Galactose + Lactosylceramide (R05961, EC 3.2.1.22). Catalysed by alpha-galactosidase: LY89DRAFT_617769, LY89DRAFT_643111, LY89DRAFT_659201, LY89DRAFT_682851, LY89DRAFT_695206, LY89DRAFT_696404, LY89DRAFT_753293, LY89DRAFT_764625.
Globoside => Globotriaosylceramide. H2O + Globoside <=> N-Acetyl-D-galactosamine + Globotriaosylceramide (R05963, EC 3.2.1.52). Catalysed by hexosaminidase: LY89DRAFT_692391, LY89DRAFT_696787.
